Organism: Cryobacterium roopkundense. Proteins placed by automatic annotation (unreviewed entries).

Sub-pathway: L-kynurenine from L-tryptophan
Step 1 of 2: tryptophan 2,3-dioxygenase (EC 1.13.11.11). Genes: kynA (GY21_14760, A0A099J4S1)
  L-tryptophan + O2 = N-formyl-L-kynurenine [RHEA:24536]

Pathway: L-tryptophan degradation via kynurenine pathway (amino-acid degradation) in Cryobacterium roopkundense.
